Urate degradation in Aquirhabdus parva

Class: Purine metabolism. Proteins placed by automatic annotation (unreviewed entries).

Sub-pathway: (S)-allantoin from urate
Step 3 of 3: 2-oxo-4-hydroxy-4-carboxy-5-ureidoimidazoline decarboxylase (EC 4.1.1.97). Genes: uraD (HYN46_12030, A0A345P894)
  5-hydroxy-2-oxo-4-ureido-2,5-dihydro-1H-imidazole-5-carboxylate + H(+) = (S)-allantoin + CO2 [RHEA:26301]
